KDO(2)-lipid A biosynthesis in Corallococcus exiguus

Class: Glycolipid biosynthesis. Proteins placed by automatic annotation (unreviewed entries).

Other members. Genes: acpP (GTZ93_40180, A0A7Y1RJP5)
